Pathway: Vancomycin resistance - Scrofimicrobium appendicitidis
KEGG pathway sapp01502
Organism: Scrofimicrobium appendicitidis (Prokaryotes > Bacteria > Actinomycetota > Scrofimicrobium)
The steps and any description are KEGG's general ones. This genome's genes are matched to them by orthology.
Only part of this genome's gene assignments is listed here.
Class: Human Diseases > Drug resistance: antimicrobial

[Genes]
mraY (SAC06_06840): phospho-N-acetylmuramoyl-pentapeptide-transferase [K01000; EC 2.7.8.13]
alr (SAC06_08200): alanine racemase [K01775; EC 5.1.1.1]
murF (SAC06_06845): UDP-N-acetylmuramoyl-tripeptide--D-alanyl-D-alanine ligase [K01929; EC 6.3.2.10]
murG (SAC06_06825): UDP-N-acetylglucosamine--N-acetylmuramyl-(pentapeptide) pyrophosphoryl-undecaprenol N-acetylglucosamine transferase [K02563; EC 2.4.1.227]
